One subsystem of mitoYeastGEM (mitoYeast-GEM), a genome-scale metabolic model of Saccharomyces cerevisiae S288C: 32 reactions and 34 genes.

reaction | equation | compartment | EC | gene rule | PMID
citrate to cis-aconitate(3-), cytoplasmic | citrate ⇌ cis-aconitate + H2O | cytoplasm | 4.2.1.3 | ACO1 [YLR304C] | -
cis-aconitate(3-) to isocitrate | cis-aconitate + H2O ⇌ isocitrate | cytoplasm | 4.2.1.3 | ACO1 [YLR304C] | -
isocitrate dehydrogenase (NADP) | isocitrate + NADP(+) ⇌ 2-oxoglutarate + CO2 + NADPH | cytoplasm | 1.1.1.42 | IDP2 [YLR174W] | -
fumarase, cytoplasmic | fumarate + H2O ⇌ (S)-malate | cytoplasm | 4.2.1.2 | FUM1 [YPL262W] | -
malate dehydrogenase, cytoplasmic | (S)-malate + NAD ⇌ H+ + NADH + oxaloacetate | cytoplasm | 1.1.1.37 | MDH2 [YOL126C] | -
phosphoenolpyruvate carboxykinase | ATP + oxaloacetate → ADP + CO2 + phosphoenolpyruvate | cytoplasm | 4.1.1.49 | PCK1 [YKR097W] | -
glycine cleavage system | L-glycine + NAD + THF → 5,10-methylenetetrahydrofolate + ammonium + CO2 + NADH | mitochondrion | 1.4.4.2, 1.8.1.4, 2.1.2.10 | GCV3 [YAL044C] and GCV1 [YDR019C] and LPD1 [YFL018C] and GCV2 [YMR189W] | -
isocitrate dehydrogenase (NADP+), peroxisomal | isocitrate + NADP(+) → 2-oxoglutarate + CO2 + NADPH | peroxisome | 1.1.1.42 | IDP3 [YNL009W] | -
itaconate-CoA ligase (ADP-forming) | ATP + CoA + itaconate ⇌ ADP + itaconyl-CoA + phosphate | mitochondrion | 6.2.1.5 | LSC2 [YGR244C] and LSC1 [YOR142W] | -
malate dehydrogenase, peroxisomal | (S)-malate + NAD ⇌ H+ + NADH + oxaloacetate | peroxisome | 1.1.1.37 | MDH3 [YDL078C] | -
citrate synthase, peroxisomal | acetyl-CoA + H2O + oxaloacetate → citrate + CoA + H+ | peroxisome | 2.3.3.16 | CIT2 [YCR005C] | -
pyruvate carboxylase | ATP + bicarbonate + pyruvate → ADP + H+ + oxaloacetate + phosphate | cytoplasm | 6.4.1.1 | PYC2 [YBR218C] or PYC1 [YGL062W] | -
pyruvate dehydrogenase | CoA + NAD + pyruvate → acetyl-CoA + CO2 + NADH | mitochondrion | 1.2.4.1, 1.8.1.4, 2.3.1.12 | PDB1 [YBR221C] and PDA1 [YER178W] and LPD1 [YFL018C] and PDX1 [YGR193C] and LAT1 [YNL071W] | -
citrate synthase | acetyl-CoA + H2O + oxaloacetate → citrate + CoA + H+ | mitochondrion | 2.3.3.1 | CIT1 [YNR001C] or CIT3 [YPR001W] | -
citrate to cis-aconitate(3-) | citrate ⇌ cis-aconitate + H2O | mitochondrion | 4.2.1.3 | ACO1 [YLR304C] | -
cis-aconitate(3-) to isocitrate | cis-aconitate + H2O ⇌ isocitrate | mitochondrion | 4.2.1.3 | ACO1 [YLR304C] | -
isocitrate dehydrogenase (NAD+) | isocitrate + NAD → 2-oxoglutarate + CO2 + NADH | mitochondrion | 1.1.1.41 | IDH1 [YNL037C] and IDH2 [YOR136W] | -
oxoglutarate dehydrogenase (lipoamide) | 2-oxoglutarate + H+ + lipoamide → CO2 + S(8)-succinyldihydrolipoamide | mitochondrion | 1.2.4.2, 1.8.1.4, 2.3.1.61 | KGD2 [YDR148C] and LPD1 [YFL018C] and KGD1 [YIL125W] | -
oxoglutarate dehydrogenase (dihydrolipoamide S-succinyltransferase) | CoA + S(8)-succinyldihydrolipoamide → dihydrolipoamide + succinyl-CoA | mitochondrion | 1.2.4.2, 1.8.1.4, 2.3.1.61 | KGD2 [YDR148C] and LPD1 [YFL018C] and KGD1 [YIL125W] | -
glycine-cleavage complex (lipoamide) | dihydrolipoamide + NAD → H+ + lipoamide + NADH | mitochondrion | 1.2.4.2, 1.4.4.2, 1.8.1.4, 2.1.2.10, 2.3.1.61 | (GCV3 [YAL044C] and GCV1 [YDR019C] and LPD1 [YFL018C] and GCV2 [YMR189W]) or (KGD2 [YDR148C] and LPD1 [YFL018C] and KGD1 [YIL125W]) | -
glycine-cleavage complex (lipoamide) | H+ + L-glycine + lipoamide → CO2 + S(8)-aminomethyldihydrolipoamide | mitochondrion | 1.4.4.2, 1.8.1.4, 2.1.2.10 | GCV3 [YAL044C] and GCV1 [YDR019C] and LPD1 [YFL018C] and GCV2 [YMR189W] | -
glycine-cleavage system (lipoamide) | S(8)-aminomethyldihydrolipoamide + THF → 5,10-methylenetetrahydrofolate + ammonium + dihydrolipoamide | mitochondrion | 1.4.4.2, 1.8.1.4, 2.1.2.10 | GCV3 [YAL044C] and GCV1 [YDR019C] and LPD1 [YFL018C] and GCV2 [YMR189W] | -
succinate-CoA ligase (ADP-forming) | ADP + phosphate + succinyl-CoA → ATP + CoA + succinate | mitochondrion | 6.2.1.5 | LSC2 [YGR244C] and LSC1 [YOR142W] | -
succinate dehydrogenase (ubiquinone-6) | succinate [mitochondrion] + ubiquinone-6 [mitochondrial membrane] ⇌ fumarate [mitochondrion] + ubiquinol-6 [mitochondrial membrane] | several | 1.3.5.1 | (SDH4 [YDR178W] and SDH9 [YJL045W] and SDH3 [YKL141W] and SDH2 [YLL041C]) or (SDH4 [YDR178W] and SDH3 [YKL141W] and SDH1 [YKL148C] and SDH2 [YLL041C]) or (SHH4 [YLR164W] and SDH9 [YJL045W] and SDH3 [YKL141W] and SDH2 [YLL041C]) | -
fumarase | fumarate + H2O ⇌ (S)-malate | mitochondrion | 4.2.1.2 | FUM1 [YPL262W] | -
malate dehydrogenase | (S)-malate + NAD ⇌ H+ + NADH + oxaloacetate | mitochondrion | 1.1.1.37 | MDH1 [YKL085W] | -
2-methylcitrate synthase | H2O + oxaloacetate + propionyl-CoA → 2-methylcitrate + CoA + H+ | mitochondrion | 2.3.3.1 | CIT3 [YPR001W] | -
isocitrate dehydrogenase | isocitrate + NADP(+) → 2-oxoglutarate + CO2 + NADPH | mitochondrion | 1.1.1.42 | IDP1 [YDL066W] | -
tetrahydrofolate aminomethyltransferase | 5,10-methenyl-THF + H2O → 5-formyltetrahydrofolic acid + H+ | mitochondrion | 1.4.4.2, 1.8.1.4, 2.1.2.10 | GCV3 [YAL044C] and GCV1 [YDR019C] and LPD1 [YFL018C] and GCV2 [YMR189W] | -
glycine-cleavage complex (lipoylprotein) | H+ + L-glycine + lipoylprotein → CO2 + S(8)-aminomethyldihydrolipoylprotein | mitochondrion | 1.4.4.2, 1.8.1.4, 2.1.2.10 | GCV3 [YAL044C] and GCV1 [YDR019C] and LPD1 [YFL018C] and GCV2 [YMR189W] | -
glycine-cleavage complex (lipoylprotein) | S(8)-aminomethyldihydrolipoylprotein + THF → 5,10-methylenetetrahydrofolate + ammonium + dihydrolipoylprotein | mitochondrion | 1.4.4.2, 1.8.1.4, 2.1.2.10 | GCV3 [YAL044C] and GCV1 [YDR019C] and LPD1 [YFL018C] and GCV2 [YMR189W] | -
glycine-cleavage complex (lipoylprotein) | dihydrolipoylprotein + NAD → H+ + lipoylprotein + NADH | mitochondrion | 1.4.4.2, 1.8.1.4, 2.1.2.10 | GCV3 [YAL044C] and GCV1 [YDR019C] and LPD1 [YFL018C] and GCV2 [YMR189W] | -

Subsystem: Citrate cycle (TCA cycle)